Phospholipid metabolism in Aspergillus oryzae
Subsystem of pAo_NRRL_2217 (panAsp-GEM), a genome-scale metabolic model of Aspergillus oryzae. It holds 30 reactions and 39 genes.

1. Diacylglycerol pyrophosphate phosphatase, EC 3.1.3.-, 3.1.3.4
   diacylglycerol pyrophosphate => phosphatidate + phosphate  (cytoplasm)
   Genes: cluster_13098 or cluster_6304

2. Diacylglycerol pyrophosphate phosphatase, EC 3.1.3.-, 3.1.3.4
   phosphatidate => diglycerides + phosphate  (cytoplasm)
   Genes: cluster_11096 or cluster_13098 or cluster_4379 or cluster_6304

3. Ethanolaminephosphotransferase., EC 2.7.8.1
   CDP-ethanolamine + diglycerides <=> CMP + phosphatidylethanolamines  (cytoplasm)
   Genes: cluster_8604

4. Phospholipase A, EC 3.1.1.4, 3.1.1.32
   phosphatidylethanolamines + acyl-carrier protein => L-lysophosphatidylethanolamine + acyl-[acp] (for phospholipids)  (cytoplasm)
   Genes: cluster_2286

5. Glycerol-3-phosphate acyltransferase, EC 2.3.1.15
   sn-glycerol 3-phosphate + acyl-[acp] (for phospholipids) => 1-acyl-sn-glycerol 3-phosphate + acyl-carrier protein  (cytoplasm)
   Genes: cluster_3732 or cluster_4545

6. Phospholipase A, EC 3.1.1.4, 3.1.1.32
   phosphatidylcholines + acyl-carrier protein => lysophosphatidylcholine + acyl-[acp] (for phospholipids)  (cytoplasm)
   Genes: cluster_2286

7. Glycerol-3-phosphate acyltransferase, EC 2.3.1.15
   glycerone phosphate + acyl-[acp] (for phospholipids) => acylglycerone phosphates + acyl-carrier protein  (cytoplasm)
   Genes: cluster_3732 or cluster_4545

8. Acylglycerone-phosphate reductase, EC 1.1.1.101
   acylglycerone phosphates + NADPH => 1-acyl-sn-glycerol 3-phosphate + NADP(+)  (cytoplasm)
   Genes: cluster_13637 or cluster_3243

9. 1-acylglycerol-3-phosphate acyltransferase, EC 2.3.1.51
   1-acyl-sn-glycerol 3-phosphate + acyl-[acp] (for phospholipids) => phosphatidate + acyl-carrier protein  (cytoplasm)
   Genes: cluster_1702

10. Phosphatidate cytidylyltransferase, EC 2.7.7.41
   CTP + phosphatidate <=> CDP-diacylglycerols + diphosphate  (cytoplasm)
   Genes: cluster_654 or cluster_8892

11. Phosphatidylserine synthase, EC 2.7.8.8
   CDP-diacylglycerols + L-serine <=> CMP + phosphatidylserine  (cytoplasm)
   Genes: cluster_8458

12. Phosphatidylserine decarboxylase, EC 4.1.1.65
   phosphatidylserine => CO2 + phosphatidylethanolamines  (cytoplasm)

13. Phosphatidylethanolamine N-methyltransferase, EC 2.1.1.17
   phosphatidylethanolamines + S-adenosyl-L-methionine => phosphatidyl-N-methylethanolamines + S-adenosyl-L-homocysteine  (cytoplasm)
   Genes: cluster_1171

14. Phospholipid methyltransferase, EC 2.1.1.71
   phosphatidyl-N-methylethanolamines + S-adenosyl-L-methionine => phosphatidyl-N-dimethylethanolamine + S-adenosyl-L-homocysteine  (cytoplasm)
   Genes: cluster_15681

15. Phospholipid methyltransferase, EC 2.1.1.71
   phosphatidyl-N-dimethylethanolamine + S-adenosyl-L-methionine => phosphatidylcholines + S-adenosyl-L-homocysteine  (cytoplasm)
   Genes: cluster_15681

16. Phospholipase D, EC 3.1.4.4
   H2O + phosphatidylcholines => choline + phosphatidate  (cytoplasm)
   Genes: cluster_1149 or cluster_2861 or cluster_393

17. Spontaneous conversion
   ammonium hydroxide + phosphatidate => H2O + phosphatidylamine  (cytoplasm)

18. Phosphatidylinositol synthase, EC 2.7.8.11
   CDP-diacylglycerols + myo-inositol => CMP + 1-phosphatidyl-1D-myo-inositols  (cytoplasm)
   Genes: cluster_12391 or cluster_5152

19. Phosphatidylinositol 3-kinase, EC 2.7.1.137
   ATP + 1-phosphatidyl-1D-myo-inositols => ADP + 1-phosphatidyl-1D-myo-inositol 3-phosphates  (cytoplasm)
   Genes: cluster_149 or cluster_150 or cluster_2812 or cluster_52

20. Phosphatidylinositol-3,4,5-trisphosphate 3-phosphatase, EC 3.1.3.67
   H2O + 1-phosphatidyl-1D-myo-inositol 3-phosphates => 1-phosphatidyl-1D-myo-inositol 4,5-bisphosphates + phosphate  (cytoplasm)

21. Phosphoinositide phospholipase C, EC 3.1.4.11
   1-phosphatidyl-1D-myo-inositol 4,5-bisphosphates => diglycerides + 1D-myo-inositol 1,4,5-trisphosphate  (cytoplasm)
   Genes: cluster_1396 or cluster_1618 or cluster_7611 or cluster_9002

22. Ethanolaminephosphotransferase., EC 2.7.8.2
   CDP-choline + diglycerides => CMP + phosphatidylcholines  (cytoplasm)
   Genes: cluster_2561 or cluster_8604

23. Phosphatidylinositol 4-kinase, EC 2.7.1.67
   ATP + 1-phosphatidyl-1D-myo-inositols => ADP + 1-phosphatidyl-1D-myo-inositol 4-phosphates  (cytoplasm)
   Genes: cluster_312 or cluster_333

24. Phosphatidylinositol-4-phosphate 5-kinase, EC 2.7.1.68
   ATP + 1-phosphatidyl-1D-myo-inositol 4-phosphates => ADP + 1-phosphatidyl-1D-myo-inositol 4,5-bisphosphates  (cytoplasm)
   Genes: cluster_2857

25. Lysophospholipase, EC 3.1.1.5
   H2O + lysophosphatidylcholine => monocarboxylic acid anion + Glycerophosphocholine  (cytoplasm)
   Genes: cluster_14673 or cluster_225 or cluster_4964

26. Phosphatidylglycerol phosphate phosphatase, EC 3.1.3.27
   phosphatidylglycerophosphate => phosphatidylglycerol + phosphate  (mitochondrion)

27. Phosphatidate cytidylyltransferase, EC 2.7.7.41
   CTP + phosphatidate <=> CDP-diacylglycerols + diphosphate  (mitochondrion)
   Genes: cluster_654 or cluster_8892

28. CDP-diacylglycerol-glycerol-3-phosphate 3-phosphatidyltransferase, EC 2.7.8.5
   CDP-diacylglycerols + sn-glycerol 3-phosphate => cardiolipin + CMP  (mitochondrion)
   Genes: cluster_6647

29. Phosphatidylserine synthase, EC 2.7.8.8
   CDP-diacylglycerols + L-serine <=> CMP + phosphatidylserine  (mitochondrion)
   Genes: cluster_8458

30. Phosphatidylserine decarboxylase, EC 4.1.1.65
   phosphatidylserine => CO2 + phosphatidylethanolamines  (mitochondrion)
   Genes: cluster_1862 or cluster_7114

Genes: cluster_3732, cluster_4545, cluster_11096, cluster_13098, cluster_4379, cluster_6304, cluster_6647, cluster_8604, cluster_2561, cluster_1702, cluster_654, cluster_8892, cluster_8458, cluster_12391, cluster_5152, cluster_1862, cluster_7114, cluster_13637, cluster_3243, cluster_149, cluster_150, cluster_2812, cluster_52, cluster_312, cluster_333, cluster_2857, cluster_1396, cluster_1618, cluster_7611, cluster_9002, cluster_2286, cluster_1149, cluster_2861, cluster_393, cluster_14673, cluster_225, cluster_4964, cluster_1171, cluster_15681